L-glutamate biosynthesis via GLT pathway in Botrytis galanthina

Class: Amino-acid biosynthesis. Proteins placed by automatic annotation (unreviewed entries).

Sub-pathway: L-glutamate from 2-oxoglutarate and L-glutamine (NAD(+) route)
Step 1 of 1: glutamate synthase (NADH) (EC 1.4.1.14). Genes: BGAL_0097g00020 (A0A4S8R6E9)
  2 L-glutamate + NAD(+) = L-glutamine + 2-oxoglutarate + NADH + H(+) [RHEA:13753]
